Organism: Rhamnella rubrinervis. Proteins placed by automatic annotation (unreviewed entries).

Sub-pathway: trans-cinnamate from L-phenylalanine
Step 1 of 1: phenylalanine ammonia-lyase (EC 4.3.1.24); phenylalanine/tyrosine ammonia-lyase (EC 4.3.1.25). Genes: FNV43_RR25058 (A0A8K0DMY5), FNV43_RR25056 (A0A8K0DTL1), FNV43_RR25053 (A0A8K0DUC6), FNV43_RR17927 (A0A8K0E4R7), FNV43_RR17076 (A0A8K0H012), FNV43_RR05425 (A0A8K0HLJ8)
  L-phenylalanine = (E)-cinnamate + NH4(+) [RHEA:21384]

Pathway: trans-cinnamate biosynthesis (phenylpropanoid metabolism) in Rhamnella rubrinervis.
